A KEGG organism pathway
Organism: Sulfurospirillum barnesii (Prokaryotes > Bacteria > Campylobacterota > Sulfurospirillum)
Genes are placed on KEGG's reference pathway by orthology. The organism may not use every step.

Genes
* Sulba_1870: UDP-N-acetylmuramyl pentapeptide phosphotransferase/UDP-N-acetylglucosamine-1-phosphate transferase [K02851; EC 2.7.8.33, 2.7.8.35]

This pathway is O-Antigen repeat unit biosynthesis - Sulfurospirillum barnesii.
KEGG pathway sba00542
Class: Metabolism > Glycan biosynthesis and metabolism
